Pathway: Alanine, aspartate and glutamate metabolism - Glossina fuscipes (tsetse fly)
KEGG pathway gfs00250
Organism: Glossina fuscipes (tsetse fly) (Eukaryotes > Animals > Insects > Diptera)
The steps and any description are KEGG's general ones. This genome's genes are matched to them by orthology.
Class: Metabolism > Amino acid metabolism

GABA (gamma-Aminobutyrate) shunt (module M00027, complete in this genome):
1. L-Glutamate => 4-Aminobutanoate. L-Glutamate <=> 4-Aminobutanoate + CO2 (R00261, EC 4.1.1.15). Catalysed by glutamate decarboxylase: Gad1 (119631764).
2. 4-Aminobutanoate <=> Succinate semialdehyde. 4-Aminobutanoate + 2-Oxoglutarate <=> Succinate semialdehyde + L-Glutamate (R01648, EC 2.6.1.19). Catalysed by 4-aminobutyrate aminotransferase / (S)-3-amino-2-methylpropionate transaminase: 119636231, 119641604.
3. Succinate semialdehyde => Succinate. Succinate semialdehyde + NAD+ + H2O <=> Succinate + NADH + H+ (R00713, EC 1.2.1.24). Catalysed by succinate-semialdehyde dehydrogenase: 119634365, 119634366.

Further reactions:
* L-Glutamate <=> Ammonia + 2-Oxoglutarate. L-Glutamate + NAD+ + H2O <=> 2-Oxoglutarate + Ammonia + NADH + H+ (R00243, EC 1.4.1.3). Catalysed by glutamate dehydrogenase (NAD(P)+): Gdh (119634385), 119634485, 119634650.
* L-Glutamine + 2-Oxoglutarate => L-Glutamate. 2 L-Glutamate + NAD+ <=> L-Glutamine + 2-Oxoglutarate + NADH + H+ (R00093, EC 1.4.1.14). Catalysed by glutamate synthase (NADH): 119632430.
* L-Glutamate <=> Ammonia + 2-Oxoglutarate. L-Glutamate + NADP+ + H2O <=> 2-Oxoglutarate + Ammonia + NADPH + H+ (R00248, EC 1.4.1.3). Catalysed by glutamate dehydrogenase (NAD(P)+): Gdh, 119634485, 119634650.
* L-Glutamate => L-Glutamine. ATP + L-Glutamate + Ammonia <=> ADP + Orthophosphate + L-Glutamine (R00253, EC 6.3.1.2). Catalysed by glutamine synthetase: Gs1 (119634209), Gs2 (119637397).
* L-Glutamine => Ammonia + L-Glutamate. L-Glutamine + H2O <=> L-Glutamate + Ammonia (R00256, EC 3.5.1.2, 6.3.5.5). Catalysed by glutaminase: GLS (119642860); carbamoyl-phosphate synthase / aspartate carbamoyltransferase / dihydroorotase: rudimentary (119641137).
* L-Glutamine => Carbamoyl phosphate. 2 ATP + L-Glutamine + HCO3- + H2O <=> 2 ADP + Orthophosphate + L-Glutamate + Carbamoyl phosphate (R00575, EC 6.3.5.5). Catalysed by carbamoyl-phosphate synthase / aspartate carbamoyltransferase / dihydroorotase: rudimentary.
* 2-Oxoglutaramate => 2-Oxoglutarate. 2-Oxoglutaramate + H2O <=> 2-Oxoglutarate + Ammonia (R00269, EC 3.5.1.3). Catalysed by omega-amidase: 119634993, 119638880.
* L-Glutamine => D-Glucosamine 6-phosphate. L-Glutamine + D-Fructose 6-phosphate <=> L-Glutamate + D-Glucosamine 6-phosphate (R00768, EC 2.6.1.16). Catalysed by glutamine---fructose-6-phosphate transaminase (isomerizing): 119639284, 119643095.
* L-Glutamine => 5-Phosphoribosylamine. 5-Phosphoribosylamine + Diphosphate + L-Glutamate <=> L-Glutamine + 5-Phospho-alpha-D-ribose 1-diphosphate + H2O (R01072, EC 2.4.2.14). Catalysed by amidophosphoribosyltransferase: 119631782, 119639190.
* (S)-1-Pyrroline-5-carboxylate <=> L-Glutamate. (S)-1-Pyrroline-5-carboxylate + NAD+ + 2 H2O <=> L-Glutamate + NADH + H+ (R00707, EC 1.2.1.88). Catalysed by 1-pyrroline-5-carboxylate dehydrogenase: P5CDh1 (119637844), P5CDh2 (119638810).
* (S)-1-Pyrroline-5-carboxylate <=> L-Glutamate. (S)-1-Pyrroline-5-carboxylate + NADP+ + 2 H2O <=> L-Glutamate + NADPH + H+ (R00708, EC 1.2.1.88). Catalysed by 1-pyrroline-5-carboxylate dehydrogenase: P5CDh1, P5CDh2.
* L-Alanine <=> Pyruvate. L-Alanine + 2-Oxoglutarate <=> Pyruvate + L-Glutamate (R00258, EC 2.6.1.2). Catalysed by alanine transaminase: 119636807, 119637065.
* L-Alanine => Pyruvate. L-Alanine + Glyoxylate <=> Pyruvate + Glycine (R00369, EC 2.6.1.44). Catalysed by alanine-glyoxylate transaminase / (R)-3-amino-2-methylpropionate-pyruvate transaminase: 119632010; alanine-glyoxylate transaminase / serine-glyoxylate transaminase / serine-pyruvate transaminase: Agxt (119645224).
* 2-Oxosuccinamate => Oxaloacetate. 2-Oxosuccinamate + H2O <=> Oxaloacetate + Ammonia (R00348, EC 3.5.1.3). Catalysed by omega-amidase: 119634993, 119638880.
* L-Aspartate <=> Oxaloacetate. L-Aspartate + 2-Oxoglutarate <=> Oxaloacetate + L-Glutamate (R00355, EC 2.6.1.1). Catalysed by aspartate aminotransferase, cytoplasmic: Got1 (119631627); aspartate aminotransferase, mitochondrial: 119631657, Got2 (119635291).
* D-Aspartate => Oxaloacetate. D-Aspartate + H2O + Oxygen <=> Oxaloacetate + Ammonia + Hydrogen peroxide (R00359, EC 1.4.3.1). Catalysed by D-aspartate oxidase: Daao1 (119636603).
* L-Asparagine => L-Aspartate. L-Asparagine + H2O <=> L-Aspartate + Ammonia (R00485, EC 3.5.1.1). Catalysed by L-asparaginase / beta-aspartyl-peptidase: 119637105, 119637312, 119637313.
* L-Aspartate => N6-(1,2-Dicarboxyethyl)-AMP. GTP + IMP + L-Aspartate <=> GDP + Orthophosphate + N6-(1,2-Dicarboxyethyl)-AMP (R01135, EC 6.3.4.4). Catalysed by adenylosuccinate synthase: Adss (119640714).
* N6-(1,2-Dicarboxyethyl)-AMP => Fumarate. N6-(1,2-Dicarboxyethyl)-AMP <=> Fumarate + AMP (R01083, EC 4.3.2.2). Catalysed by adenylosuccinate lyase: Adsl (119641721).
* L-Aspartate => N-Carbamoyl-L-aspartate. Carbamoyl phosphate + L-Aspartate <=> Orthophosphate + N-Carbamoyl-L-aspartate (R01397, EC 2.1.3.2). Catalysed by carbamoyl-phosphate synthase / aspartate carbamoyltransferase / dihydroorotase: rudimentary.
* N-(L-Arginino)succinate => Fumarate. N-(L-Arginino)succinate <=> Fumarate + L-Arginine (R01086, EC 4.3.2.1). Catalysed by argininosuccinate lyase: Argl (119641039).

Modules complete in this genome:
* GABA (gamma-Aminobutyrate) shunt (M00027)
